Fatty acid degradation - Tenacibaculum vairaonense
KEGG pathway tvai00071
Organism: Tenacibaculum vairaonense (Prokaryotes > Bacteria > Bacteroidota > Tenacibaculum)
Derived from the reference map by orthology, which does not show that the pathway is active here.
Only part of this genome's gene assignments is listed here.
Class: Metabolism > Lipid metabolism

## beta-Oxidation (module M00087, partly present)
1) Palmitoyl-CoA => trans-Hexadec-2-enoyl-CoA. Reaction R01279.
2) trans-Hexadec-2-enoyl-CoA <=> (S)-3-Hydroxyhexadecanoyl-CoA. (S)-3-Hydroxyhexadecanoyl-CoA <=> trans-Hexadec-2-enoyl-CoA + H2O (R04738, EC 4.2.1.17). Catalysed by enoyl-CoA hydratase: echA (T19A02B_1140).
3) (S)-3-Hydroxyhexadecanoyl-CoA <=> 3-Oxopalmitoyl-CoA. (S)-3-Hydroxyhexadecanoyl-CoA + NAD+ <=> 3-Oxopalmitoyl-CoA + NADH + H+ (R04737, EC 1.1.1.35). Catalysed by 3-hydroxyacyl-CoA dehydrogenase: fadN (T19A02B_2264).
4) 3-Oxopalmitoyl-CoA <=> Tetradecanoyl-CoA + Acetyl-CoA. Tetradecanoyl-CoA + Acetyl-CoA <=> CoA + 3-Oxopalmitoyl-CoA (R03991, EC 2.3.1.16). Catalysed by acetyl-CoA acyltransferase: fadA (T19A02B_2266).
5) Tetradecanoyl-CoA => trans-Tetradec-2-enoyl-CoA. Reaction R03990.
6) trans-Tetradec-2-enoyl-CoA <=> (S)-3-Hydroxytetradecanoyl-CoA. (S)-3-Hydroxytetradecanoyl-CoA <=> trans-Tetradec-2-enoyl-CoA + H2O (R04740, EC 4.2.1.17). Catalysed by enoyl-CoA hydratase: echA.
7) (S)-3-Hydroxytetradecanoyl-CoA <=> 3-Oxotetradecanoyl-CoA. (S)-3-Hydroxytetradecanoyl-CoA + NAD+ <=> 3-Oxotetradecanoyl-CoA + NADH (R04739, EC 1.1.1.35). Catalysed by 3-hydroxyacyl-CoA dehydrogenase: fadN.
8) 3-Oxotetradecanoyl-CoA <=> Lauroyl-CoA + Acetyl-CoA. Lauroyl-CoA + Acetyl-CoA <=> CoA + 3-Oxotetradecanoyl-CoA (R03858, EC 2.3.1.16). Catalysed by acetyl-CoA acyltransferase: fadA.
9) Lauroyl-CoA => 2-trans-Dodecenoyl-CoA. Reaction R03857.
10) 2-trans-Dodecenoyl-CoA <=> (S)-3-Hydroxydodecanoyl-CoA. (S)-3-Hydroxydodecanoyl-CoA <=> 2-trans-Dodecenoyl-CoA + H2O (R04170, EC 4.2.1.17). Catalysed by enoyl-CoA hydratase: echA.
11) (S)-3-Hydroxydodecanoyl-CoA <=> 3-Oxododecanoyl-CoA. (S)-3-Hydroxydodecanoyl-CoA + NAD+ <=> 3-Oxododecanoyl-CoA + NADH + H+ (R04741, EC 1.1.1.35). Catalysed by 3-hydroxyacyl-CoA dehydrogenase: fadN.
12) 3-Oxododecanoyl-CoA <=> Decanoyl-CoA + Acetyl-CoA. Decanoyl-CoA + Acetyl-CoA <=> CoA + 3-Oxododecanoyl-CoA (R04742, EC 2.3.1.16). Catalysed by acetyl-CoA acyltransferase: fadA.
13) Decanoyl-CoA => trans-Dec-2-enoyl-CoA. Reaction R04754.
14) trans-Dec-2-enoyl-CoA <=> (S)-Hydroxydecanoyl-CoA. (S)-Hydroxydecanoyl-CoA <=> trans-Dec-2-enoyl-CoA + H2O (R04744, EC 4.2.1.17). Catalysed by enoyl-CoA hydratase: echA.
15) (S)-Hydroxydecanoyl-CoA <=> 3-Oxodecanoyl-CoA. (S)-Hydroxydecanoyl-CoA + NAD+ <=> 3-Oxodecanoyl-CoA + NADH + H+ (R04743, EC 1.1.1.35). Catalysed by 3-hydroxyacyl-CoA dehydrogenase: fadN.
16) 3-Oxodecanoyl-CoA <=> Octanoyl-CoA + Acetyl-CoA. Octanoyl-CoA + Acetyl-CoA <=> CoA + 3-Oxodecanoyl-CoA (R03778, EC 2.3.1.16). Catalysed by acetyl-CoA acyltransferase: fadA.
17) Octanoyl-CoA => trans-Oct-2-enoyl-CoA. Reaction R03777.
18) trans-Oct-2-enoyl-CoA <=> (S)-3-Hydroxyoctanoyl-CoA. (S)-3-Hydroxyoctanoyl-CoA <=> trans-Oct-2-enoyl-CoA + H2O (R04746, EC 4.2.1.17). Catalysed by enoyl-CoA hydratase: echA.
19) (S)-3-Hydroxyoctanoyl-CoA <=> 3-Oxooctanoyl-CoA. (S)-3-Hydroxyoctanoyl-CoA + NAD+ <=> 3-Oxooctanoyl-CoA + NADH + H+ (R04745, EC 1.1.1.35). Catalysed by 3-hydroxyacyl-CoA dehydrogenase: fadN.
20) 3-Oxooctanoyl-CoA <=> Hexanoyl-CoA + Acetyl-CoA. Hexanoyl-CoA + Acetyl-CoA <=> CoA + 3-Oxooctanoyl-CoA (R04747, EC 2.3.1.16). Catalysed by acetyl-CoA acyltransferase: fadA.
21) Hexanoyl-CoA => trans-Hex-2-enoyl-CoA. Reaction R04751.
22) trans-Hex-2-enoyl-CoA <=> (S)-Hydroxyhexanoyl-CoA. (S)-Hydroxyhexanoyl-CoA <=> trans-Hex-2-enoyl-CoA + H2O (R04749, EC 4.2.1.17). Catalysed by enoyl-CoA hydratase: echA.
23) (S)-Hydroxyhexanoyl-CoA <=> 3-Oxohexanoyl-CoA. (S)-Hydroxyhexanoyl-CoA + NAD+ <=> 3-Oxohexanoyl-CoA + NADH + H+ (R04748, EC 1.1.1.35). Catalysed by 3-hydroxyacyl-CoA dehydrogenase: fadN.
24) 3-Oxohexanoyl-CoA <=> Butanoyl-CoA + Acetyl-CoA. Acetyl-CoA + Butanoyl-CoA <=> CoA + 3-Oxohexanoyl-CoA (R01177, EC 2.3.1.16, 2.3.1.9). Catalysed by acetyl-CoA C-acetyltransferase: phaA (T19A02B_3959); acetyl-CoA acyltransferase: fadA.
25) Butanoyl-CoA => Crotonoyl-CoA. Reaction R01175.
26) Crotonoyl-CoA <=> (S)-3-Hydroxybutanoyl-CoA. (S)-3-Hydroxybutanoyl-CoA <=> Crotonoyl-CoA + H2O (R03026, EC 4.2.1.17). Catalysed by enoyl-CoA hydratase: echA.
27) (S)-3-Hydroxybutanoyl-CoA <=> Acetoacetyl-CoA. (S)-3-Hydroxybutanoyl-CoA + NAD+ <=> Acetoacetyl-CoA + NADH + H+ (R01975, EC 1.1.1.35). Catalysed by 3-hydroxyacyl-CoA dehydrogenase: fadN.
28) Acetoacetyl-CoA <=> Acetyl-CoA. 2 Acetyl-CoA <=> CoA + Acetoacetyl-CoA (R00238, EC 2.3.1.16, 2.3.1.9). Catalysed by acetyl-CoA C-acetyltransferase: phaA; acetyl-CoA acyltransferase: fadA.

## Further reactions
  Hexadecanoic acid <=> Palmitoyl-CoA. ATP + Hexadecanoic acid + CoA <=> AMP + Palmitoyl-CoA + Diphosphate (R01280, EC 6.2.1.3). Catalysed by long-chain-fatty-acid---CoA ligase: T19A02B_0202.
  Aldehyde <=> Fatty acid. Aldehyde + NAD+ + H2O <=> Fatty acid + NADH + H+ (R00631, EC 1.2.1.3). Catalysed by aldehyde dehydrogenase (NAD+): aldH (T19A02B_2438).

## Modules complete in this genome
  beta-Oxidation, acyl-CoA synthesis (M00086)
